Putrescine biosynthesis I

Organism: Ananas comosus
Source: Plant Reactome R-ACO-1119447; GO: obsolete putrescine biosynthetic process from arginine (GO:0033388)

Inferred computationally, by protein orthology, from the curated rice pathway; names of forms and residue numbers follow that pathway's proteins.

Parent pathway: Amine and polyamine biosynthesis

Steps:

Step 1: Arginine decarboxylase
L-Arg → CO2 + AGM
Takes place in: cytosol
Enzyme or catalyst: arginine decarboxylase, arginine decarboxylase activity (EC 4.1.1.19)
Where:
  L-Arg = L-argininium(1+)
  AGM = agmatinium(2+)
  arginine decarboxylase = any of LOC109728786, Homologues of pyridoxal-dependent decarboxylase protein (LOC_OS04G01690.1)
  Homologues of pyridoxal-dependent decarboxylase protein (LOC_OS04G01690.1) = any of Aco015533.1.path1, Aco015534.1.path1
Leads on, in another pathway, to: Agmatine deiminase (in Putrescine biosynthesis II)

Members (3): Aco015533.1.path1, Aco015534.1.path1, LOC109728786